Pathway: Fatty acid degradation - Pseudoalteromonas arctica
KEGG pathway part00071
Organism: Pseudoalteromonas arctica (Prokaryotes > Bacteria > other Gammaproteobacteria > Pseudoalteromonas)
Derived from the reference map by orthology, which does not show that the pathway is active here.
Class: Metabolism > Lipid metabolism

beta-Oxidation (module M00087, complete in this genome):
(1) Palmitoyl-CoA => trans-Hexadec-2-enoyl-CoA. Palmitoyl-CoA + FAD <=> trans-Hexadec-2-enoyl-CoA + FADH2 (R01279, EC 1.3.99.-). Catalysed by acyl-CoA dehydrogenase: fadE (PARC_a2594), PARC_a2552, acd (PARC_b0560).
(2) trans-Hexadec-2-enoyl-CoA <=> (S)-3-Hydroxyhexadecanoyl-CoA. (S)-3-Hydroxyhexadecanoyl-CoA <=> trans-Hexadec-2-enoyl-CoA + H2O (R04738, EC 4.2.1.17). Catalysed by 3-hydroxyacyl-CoA dehydrogenase / enoyl-CoA hydratase / 3-hydroxybutyryl-CoA epimerase: fadJ (PARC_a2786); 3-hydroxyacyl-CoA dehydrogenase / enoyl-CoA hydratase / 3-hydroxybutyryl-CoA epimerase / enoyl-CoA isomerase: fadB (PARC_a0014).
(3) (S)-3-Hydroxyhexadecanoyl-CoA <=> 3-Oxopalmitoyl-CoA. (S)-3-Hydroxyhexadecanoyl-CoA + NAD+ <=> 3-Oxopalmitoyl-CoA + NADH + H+ (R04737, EC 1.1.1.35). Catalysed by 3-hydroxyacyl-CoA dehydrogenase / enoyl-CoA hydratase / 3-hydroxybutyryl-CoA epimerase: fadJ; 3-hydroxyacyl-CoA dehydrogenase / enoyl-CoA hydratase / 3-hydroxybutyryl-CoA epimerase / enoyl-CoA isomerase: fadB.
(4) 3-Oxopalmitoyl-CoA <=> Tetradecanoyl-CoA + Acetyl-CoA. Tetradecanoyl-CoA + Acetyl-CoA <=> CoA + 3-Oxopalmitoyl-CoA (R03991, EC 2.3.1.16). Catalysed by acetyl-CoA acyltransferase: fadA (PARC_a0013), fadA (PARC_a2787).
(5) Tetradecanoyl-CoA => trans-Tetradec-2-enoyl-CoA. Tetradecanoyl-CoA + FAD <=> trans-Tetradec-2-enoyl-CoA + FADH2 (R03990, EC 1.3.99.-). Catalysed by acyl-CoA dehydrogenase: fadE, PARC_a2552, acd.
(6) trans-Tetradec-2-enoyl-CoA <=> (S)-3-Hydroxytetradecanoyl-CoA. (S)-3-Hydroxytetradecanoyl-CoA <=> trans-Tetradec-2-enoyl-CoA + H2O (R04740, EC 4.2.1.17). Catalysed by 3-hydroxyacyl-CoA dehydrogenase / enoyl-CoA hydratase / 3-hydroxybutyryl-CoA epimerase: fadJ; 3-hydroxyacyl-CoA dehydrogenase / enoyl-CoA hydratase / 3-hydroxybutyryl-CoA epimerase / enoyl-CoA isomerase: fadB.
(7) (S)-3-Hydroxytetradecanoyl-CoA <=> 3-Oxotetradecanoyl-CoA. (S)-3-Hydroxytetradecanoyl-CoA + NAD+ <=> 3-Oxotetradecanoyl-CoA + NADH (R04739, EC 1.1.1.35). Catalysed by 3-hydroxyacyl-CoA dehydrogenase / enoyl-CoA hydratase / 3-hydroxybutyryl-CoA epimerase: fadJ; 3-hydroxyacyl-CoA dehydrogenase / enoyl-CoA hydratase / 3-hydroxybutyryl-CoA epimerase / enoyl-CoA isomerase: fadB.
(8) 3-Oxotetradecanoyl-CoA <=> Lauroyl-CoA + Acetyl-CoA. Lauroyl-CoA + Acetyl-CoA <=> CoA + 3-Oxotetradecanoyl-CoA (R03858, EC 2.3.1.16). Catalysed by acetyl-CoA acyltransferase: fadA.
(9) Lauroyl-CoA => 2-trans-Dodecenoyl-CoA. Lauroyl-CoA + FAD <=> 2-trans-Dodecenoyl-CoA + FADH2 (R03857, EC 1.3.99.-). Catalysed by acyl-CoA dehydrogenase: fadE, PARC_a2552, acd.
(10) 2-trans-Dodecenoyl-CoA <=> (S)-3-Hydroxydodecanoyl-CoA. (S)-3-Hydroxydodecanoyl-CoA <=> 2-trans-Dodecenoyl-CoA + H2O (R04170, EC 4.2.1.17). Catalysed by 3-hydroxyacyl-CoA dehydrogenase / enoyl-CoA hydratase / 3-hydroxybutyryl-CoA epimerase: fadJ; 3-hydroxyacyl-CoA dehydrogenase / enoyl-CoA hydratase / 3-hydroxybutyryl-CoA epimerase / enoyl-CoA isomerase: fadB.
(11) (S)-3-Hydroxydodecanoyl-CoA <=> 3-Oxododecanoyl-CoA. (S)-3-Hydroxydodecanoyl-CoA + NAD+ <=> 3-Oxododecanoyl-CoA + NADH + H+ (R04741, EC 1.1.1.35). Catalysed by 3-hydroxyacyl-CoA dehydrogenase / enoyl-CoA hydratase / 3-hydroxybutyryl-CoA epimerase: fadJ; 3-hydroxyacyl-CoA dehydrogenase / enoyl-CoA hydratase / 3-hydroxybutyryl-CoA epimerase / enoyl-CoA isomerase: fadB.
(12) 3-Oxododecanoyl-CoA <=> Decanoyl-CoA + Acetyl-CoA. Decanoyl-CoA + Acetyl-CoA <=> CoA + 3-Oxododecanoyl-CoA (R04742, EC 2.3.1.16). Catalysed by acetyl-CoA acyltransferase: fadA.
(13) Decanoyl-CoA => trans-Dec-2-enoyl-CoA. Decanoyl-CoA + FAD <=> trans-Dec-2-enoyl-CoA + FADH2 (R04754, EC 1.3.99.-). Catalysed by acyl-CoA dehydrogenase: fadE, PARC_a2552, acd.
(14) trans-Dec-2-enoyl-CoA <=> (S)-Hydroxydecanoyl-CoA. (S)-Hydroxydecanoyl-CoA <=> trans-Dec-2-enoyl-CoA + H2O (R04744, EC 4.2.1.17). Catalysed by 3-hydroxyacyl-CoA dehydrogenase / enoyl-CoA hydratase / 3-hydroxybutyryl-CoA epimerase: fadJ; 3-hydroxyacyl-CoA dehydrogenase / enoyl-CoA hydratase / 3-hydroxybutyryl-CoA epimerase / enoyl-CoA isomerase: fadB.
(15) (S)-Hydroxydecanoyl-CoA <=> 3-Oxodecanoyl-CoA. Reaction R04743. No gene is listed for this step.
(16) 3-Oxodecanoyl-CoA <=> Octanoyl-CoA + Acetyl-CoA. Octanoyl-CoA + Acetyl-CoA <=> CoA + 3-Oxodecanoyl-CoA (R03778, EC 2.3.1.16). Catalysed by acetyl-CoA acyltransferase: fadA.
(17) Octanoyl-CoA => trans-Oct-2-enoyl-CoA. Octanoyl-CoA + FAD <=> trans-Oct-2-enoyl-CoA + FADH2 (R03777, EC 1.3.99.-). Catalysed by acyl-CoA dehydrogenase: fadE, PARC_a2552, acd.
(18) trans-Oct-2-enoyl-CoA <=> (S)-3-Hydroxyoctanoyl-CoA. (S)-3-Hydroxyoctanoyl-CoA <=> trans-Oct-2-enoyl-CoA + H2O (R04746, EC 4.2.1.17). Catalysed by 3-hydroxyacyl-CoA dehydrogenase / enoyl-CoA hydratase / 3-hydroxybutyryl-CoA epimerase: fadJ; 3-hydroxyacyl-CoA dehydrogenase / enoyl-CoA hydratase / 3-hydroxybutyryl-CoA epimerase / enoyl-CoA isomerase: fadB.
(19) (S)-3-Hydroxyoctanoyl-CoA <=> 3-Oxooctanoyl-CoA. (S)-3-Hydroxyoctanoyl-CoA + NAD+ <=> 3-Oxooctanoyl-CoA + NADH + H+ (R04745, EC 1.1.1.35). Catalysed by 3-hydroxyacyl-CoA dehydrogenase / enoyl-CoA hydratase / 3-hydroxybutyryl-CoA epimerase: fadJ; 3-hydroxyacyl-CoA dehydrogenase / enoyl-CoA hydratase / 3-hydroxybutyryl-CoA epimerase / enoyl-CoA isomerase: fadB.
(20) 3-Oxooctanoyl-CoA <=> Hexanoyl-CoA + Acetyl-CoA. Hexanoyl-CoA + Acetyl-CoA <=> CoA + 3-Oxooctanoyl-CoA (R04747, EC 2.3.1.16). Catalysed by acetyl-CoA acyltransferase: fadA.
(21) Hexanoyl-CoA => trans-Hex-2-enoyl-CoA. Hexanoyl-CoA + FAD <=> trans-Hex-2-enoyl-CoA + FADH2 (R04751, EC 1.3.99.-). Catalysed by acyl-CoA dehydrogenase: fadE, PARC_a2552, acd.
(22) trans-Hex-2-enoyl-CoA <=> (S)-Hydroxyhexanoyl-CoA. (S)-Hydroxyhexanoyl-CoA <=> trans-Hex-2-enoyl-CoA + H2O (R04749, EC 4.2.1.17). Catalysed by 3-hydroxyacyl-CoA dehydrogenase / enoyl-CoA hydratase / 3-hydroxybutyryl-CoA epimerase: fadJ; 3-hydroxyacyl-CoA dehydrogenase / enoyl-CoA hydratase / 3-hydroxybutyryl-CoA epimerase / enoyl-CoA isomerase: fadB.
(23) (S)-Hydroxyhexanoyl-CoA <=> 3-Oxohexanoyl-CoA. (S)-Hydroxyhexanoyl-CoA + NAD+ <=> 3-Oxohexanoyl-CoA + NADH + H+ (R04748, EC 1.1.1.35). Catalysed by 3-hydroxyacyl-CoA dehydrogenase / enoyl-CoA hydratase / 3-hydroxybutyryl-CoA epimerase: fadJ; 3-hydroxyacyl-CoA dehydrogenase / enoyl-CoA hydratase / 3-hydroxybutyryl-CoA epimerase / enoyl-CoA isomerase: fadB.
(24) 3-Oxohexanoyl-CoA <=> Butanoyl-CoA + Acetyl-CoA. Acetyl-CoA + Butanoyl-CoA <=> CoA + 3-Oxohexanoyl-CoA (R01177, EC 2.3.1.16, 2.3.1.9). Catalysed by acetyl-CoA C-acetyltransferase: atoB (PARC_a1996), atoB (PARC_a2102); acetyl-CoA acyltransferase: fadA.
(25) Butanoyl-CoA => Crotonoyl-CoA. Butanoyl-CoA + FAD <=> FADH2 + Crotonoyl-CoA (R01175, EC 1.3.99.-). Catalysed by acyl-CoA dehydrogenase: fadE, PARC_a2552, acd.
(26) Crotonoyl-CoA <=> (S)-3-Hydroxybutanoyl-CoA. (S)-3-Hydroxybutanoyl-CoA <=> Crotonoyl-CoA + H2O (R03026, EC 4.2.1.17). Catalysed by 3-hydroxyacyl-CoA dehydrogenase / enoyl-CoA hydratase / 3-hydroxybutyryl-CoA epimerase: fadJ; 3-hydroxyacyl-CoA dehydrogenase / enoyl-CoA hydratase / 3-hydroxybutyryl-CoA epimerase / enoyl-CoA isomerase: fadB.
(27) (S)-3-Hydroxybutanoyl-CoA <=> Acetoacetyl-CoA. (S)-3-Hydroxybutanoyl-CoA + NAD+ <=> Acetoacetyl-CoA + NADH + H+ (R01975, EC 1.1.1.35). Catalysed by 3-hydroxyacyl-CoA dehydrogenase / enoyl-CoA hydratase / 3-hydroxybutyryl-CoA epimerase: fadJ; 3-hydroxyacyl-CoA dehydrogenase / enoyl-CoA hydratase / 3-hydroxybutyryl-CoA epimerase / enoyl-CoA isomerase: fadB.
(28) Acetoacetyl-CoA <=> Acetyl-CoA. 2 Acetyl-CoA <=> CoA + Acetoacetyl-CoA (R00238, EC 2.3.1.16, 2.3.1.9). Catalysed by acetyl-CoA C-acetyltransferase: atoB; acetyl-CoA acyltransferase: fadA.

Further reactions:
- Hexadecanoic acid <=> Palmitoyl-CoA. ATP + Hexadecanoic acid + CoA <=> AMP + Palmitoyl-CoA + Diphosphate (R01280, EC 6.2.1.3). Catalysed by long-chain-fatty-acid---CoA ligase: fadD (PARC_b0762), PARC_b0077.
- (S)-3-Hydroxybutanoyl-CoA <=> (R)-3-Hydroxybutanoyl-CoA (R03276, EC 5.1.2.3). Catalysed by 3-hydroxyacyl-CoA dehydrogenase / enoyl-CoA hydratase / 3-hydroxybutyryl-CoA epimerase: fadJ; 3-hydroxyacyl-CoA dehydrogenase / enoyl-CoA hydratase / 3-hydroxybutyryl-CoA epimerase / enoyl-CoA isomerase: fadB.
- cis,cis-3,6-Dodecadienoyl-CoA <=> trans,cis-Lauro-2,6-dienoyl-CoA (R04756, EC 5.3.3.8). Catalysed by 3-hydroxyacyl-CoA dehydrogenase / enoyl-CoA hydratase / 3-hydroxybutyryl-CoA epimerase / enoyl-CoA isomerase: fadB.
- Primary alcohol <=> Aldehyde. Primary alcohol + NAD+ <=> Aldehyde + NADH + H+ (R00623, EC 1.1.1.1). Catalysed by S-(hydroxymethyl)glutathione dehydrogenase / alcohol dehydrogenase: frmA (PARC_a2244); alcohol dehydrogenase, propanol-preferring: adhP (PARC_b0770).
- Aldehyde <=> Fatty acid. Aldehyde + NAD+ + H2O <=> Fatty acid + NADH + H+ (R00631, EC 1.2.1.3). Catalysed by aldehyde dehydrogenase (NAD+): PARC_a1585.
- Oxidized rubredoxin => Reduced rubredoxin. 2 Reduced rubredoxin + NAD+ + H+ <=> 2 Oxidized rubredoxin + NADH (R02000, EC 1.18.1.1, 1.18.1.3). Catalysed by 3-phenylpropionate/trans-cinnamate dioxygenase ferredoxin reductase component: hcaD (PARC_a2206); rubredoxin---NAD+ reductase: PARC_a1586.

Modules complete in this genome:
- beta-Oxidation, acyl-CoA synthesis (M00086)
- beta-Oxidation (M00087)
